Type IV secretion system in Brooklawnia sp. SH051

Genome GCF_030297015.1 (Actinomycetota); 2 of 18 orthologous groups present.

- VirB4, Type IV secretion system ATPase VirB4 (COG3451): QUE25_RS05105 (WP_286268066.1, 1004 aa), QUE25_RS05705 (WP_286268182.1, 494 aa), QUE25_RS08605 (WP_286264048.1, 494 aa), QUE25_RS10200 (WP_286264657.1, 498 aa), QUE25_RS12825 (WP_286265621.1, 494 aa)
- VirD4, Type IV secretion/DNA transfer system ATPase VirD4/TraG/TraD (COG3505): QUE25_RS05075 (WP_286268060.1, 475 aa), QUE25_RS05725 (WP_286268501.1, 575 aa), QUE25_RS08595 (WP_286264045.1, 592 aa), QUE25_RS10195 (WP_286264655.1, 582 aa), QUE25_RS10435 (WP_286264743.1, 157 aa), QUE25_RS12850 (WP_286265628.1, 475 aa)
Not found in this genome: VirB1 (COG6031), VirB2 (COG3838), VirB3 (COG3702), VirB5 (COG6032), VirB6 (COG3704), VirB7 (COG6033), VirB8 (COG3736), VirB9 (COG3504), VirB10 (COG2948), VirB11 (COG0630), VirD2 (COG3843), VirJ (COG3946), TraF (COG4959), TrbD (COG5268), TrbF (COG3701), TrbL (COG3846)
